Folate biosynthesis in Citrobacter braakii
Subsystem of Citrobacter_braakii_strain_FDAARGOS_638_strain_Not_applicable_SEED_model (emmamglass/reconstructor), a genome-scale metabolic model of Citrobacter braakii. It holds 15 reactions and 12 genes.
The model file names no subsystems; reactions are grouped by the subsystem or pathway that their identifiers have in BiGG, VMH, KEGG or MetaCyc, so a group may be only a fragment of its pathway.

- NADH + H+ + Dihydrobiopterin <=> NAD + Tetrahydrobiopterin in the cytosol_0. 5 6 7 8 tetrahydrobiopterin NAD plus oxidoreductase (EC 1.5.1.34, 1.6.99.7), encoded by fig|57706.84.peg.2633.
- NADPH + H+ + Dihydrobiopterin <=> NADP + Tetrahydrobiopterin in the cytosol_0. 5 6 7 8 tetrahydrobiopterin NADP plus oxidoreductase (EC 1.5.1.34), encoded by fig|57706.84.peg.2633.
- L-Glutamine + Chorismate <=> L-Glutamate + ADC in the cytosol_0. chorismate:L-glutamine aminotransferase (EC 2.6.1.85), encoded by fig|57706.84.peg.882 or fig|57706.84.peg.3545 or fig|57706.84.peg.3335.
- ATP + L-Glutamate + Dihydropteroate => ADP + Phosphate + H+ + Dihydrofolate in the cytosol_0. 7,8-dihydropteroate:L-glutamate ligase (ADP-forming) (EC 6.3.2.12, 6.3.2.17), encoded by fig|57706.84.peg.4766 and fig|57706.84.peg.4766.
- ATP + L-Glutamate + Tetrahydrofolate => ADP + Phosphate + H+ + THF-L-glutamate in the cytosol_0. Tetrahydrofolate:L-glutamate gamma-ligase (ADP-forming) (EC 6.3.2.17), encoded by fig|57706.84.peg.4766 and fig|57706.84.peg.4766.
- ADC => Pyruvate + H+ + ABEE in the cytosol_0. 4-amino-4-deoxychorismate pyruvate-lyase (EC 4.1.3.38), encoded by fig|57706.84.peg.3240.
- ABEE + 2-Amino-4-hydroxy-6-hydroxymethyl-7-8-dihydropteridinediphosphate => PPi + H+ + Dihydropteroate in the cytosol_0. 2 amino 4 hydroxy 6 hydroxymethyl 7 8 dihydropteridine diphosphate 4 aminobenzoate 2 amino 4 hydroxydihydropteridine 6 methenyltransferase (EC 2.5.1.15), encoded by fig|57706.84.peg.716 or fig|57706.84.peg.2978.
- ABEE + 6-hydroxymethyl dihydropterin <=> H2O + Dihydropteroate in the cytosol_0. 2 amino 4 hydroxy 6 hydroxymethyl 7 8 dihydropteridine 4 aminobenzoate 2 amino 4 hydroxydihydropteridine 6 methenyltransferase (EC 2.5.1.15), encoded by fig|57706.84.peg.716 or fig|57706.84.peg.2978.
- H2O + GTP => Formamidopyrimidine nucleoside triphosphate in the cytosol_0. GTP 8 9 hydrolase (EC 3.5.4.16), encoded by fig|57706.84.peg.4604.
- H2O + Formamidopyrimidine nucleoside triphosphate <=> Formate + H+ + 2,5-Diaminopyrimidine nucleoside triphosphate in the cytosol_0. formamidopyrimidine nucleoside triphosphate amidohydrolase (EC 3.5.4.16), encoded by fig|57706.84.peg.4604.
- 2,5-Diaminopyrimidine nucleoside triphosphate <=> 2,5-Diamino-6-(5'-triphosphoryl-3',4'-trihydroxy-2'-oxopentyl)- amino-4-oxopyrimidine in the cytosol_0. 2 5 Diaminopyrimidine nucleoside triphosphate mutase (EC 3.5.4.16), encoded by fig|57706.84.peg.4604.
- 2,5-Diamino-6-(5'-triphosphoryl-3',4'-trihydroxy-2'-oxopentyl)- amino-4-oxopyrimidine => H2O + 7,8-Dihydroneopterin 3'-triphosphate in the cytosol_0. 2 Amino 4 hydroxy 6 erythro 1 2 3 trihydroxypropyl dihydropteridine triphosphate hydrolase (EC 3.5.4.16), encoded by fig|57706.84.peg.4604.
- 3 H2O + 7,8-Dihydroneopterin 3'-triphosphate => 3 Phosphate + 3 H+ + Dihydroneopterin in the cytosol_0. 2 Amino 4 hydroxy 6 erythro 1 2 3 trihydroxypropyl dihydropteridine triphosphate phosphohydrolase alkaline optimum (EC 3.1.3.1), encoded by fig|57706.84.peg.2420.
- Dihydroneopterin <=> Glycolaldehyde + 6-hydroxymethyl dihydropterin in the cytosol_0. 2 amino 4 hydroxy 6 D erythro 1 2 3 trihydroxypropyl 7 8 dihydropteridine glycolaldehyde lyase (EC 4.1.2.25), encoded by fig|57706.84.peg.575.
- ATP + 6-hydroxymethyl dihydropterin <=> AMP + H+ + 2-Amino-4-hydroxy-6-hydroxymethyl-7-8-dihydropteridinediphosphate in the cytosol_0. ATP 2 amino 4 hydroxy 6 hydroxymethyl 7 8 dihydropteridine 6 pyrophosphotransferase (EC 2.7.6.3), encoded by fig|57706.84.peg.2168.